Cytoskeleton organisation > microtubular network > microtubule Tubulin heterodimer formation > gamma-Tubulin Ring Complex (gamma-TuRC) > regulatory component GCP-WD/NEDD1
Manihot esculenta, MapMan bin assignment (MapMan store resource 540)

Identifier: 20.1.2.1.7
Parent bin: Cytoskeleton organisation > microtubular network > microtubule Tubulin heterodimer formation > gamma-Tubulin Ring Complex (gamma-TuRC)

Genes assigned to this bin (2):
- LOC110619361 (protein NEDD1)
- LOC110624485 (protein NEDD1)
